Trail mediated signaling pathway
Chlorocebus sabaeus, Rat Genome Database Pathway Ontology annotations

Trail-mediated signaling leads to apoptosis via assembly of the DISC complex (Death-Inducing Signaling Complex) downstream of its receptors.

Identifier: PW:0000682
Parent terms: is a extrinsic apoptotic pathway; is a tumor necrosis factor superfamily mediated signaling pathway
Evidence codes: ISO sequence orthology

Genes annotated directly (9):
- BID (BH3 interacting domain death agonist): ISO PMID:17403612
- CASP3 (caspase 3): ISO PMID:17403612
- CASP7 (caspase 7): ISO PMID:19961901
- CASP8 (caspase 8): ISO from PID; ISO PMID:17403612
- CFLAR (CASP8 and FADD like apoptosis regulator): ISO from PID; ISO PMID:17403612
- FADD (Fas associated via death domain): ISO from PID; ISO PMID:17403612
- TNFRSF10A (TNF receptor superfamily member 10a): ISO from PID; ISO PMID:17403612; ISO PMID:19934367
- TNFRSF10B (TNF receptor superfamily member 10b): ISO from PID; ISO PMID:17403612
- TNFSF10 (TNF superfamily member 10): ISO from PID; ISO PMID:17403612; ISO PMID:19385008

Genes annotated directly: ISO from PID (21):
CASP10 CHUK DAP3 IKBKB LOC103215471 LOC103232832 MAP2K4 MAP3K1 MAPK1 MAPK3 MAPK8 PIK3CA PIK3CB PIK3CD PIK3R1 PIK3R2 PIK3R3 RIPK1 SMPD1 TRADD TRAF2
